Pathway: beta-Lactam resistance - Syntrophus aciditrophicus
KEGG pathway sat01501
Organism: Syntrophus aciditrophicus (Prokaryotes > Bacteria > Thermodesulfobacteriota > Syntrophus)
The steps and any description are KEGG's general ones. This genome's genes are matched to them by orthology.
Class: Human Diseases > Drug resistance: antimicrobial

## Interactions and regulation (reference wiring, genes placed by orthology)
  Key: -> activation, -| inhibition, => induced expression, =| repressed expression, --- binding, -+- dissociation, ..> indirect effect, -/- lost interaction, ... state change.
  SYN_01571 [penP] -| beta-Lactam antibiotics
  beta-Lactam antibiotics -| SYN_00304 [mrcA]; SYN_00551 [mrdA]; SYN_01739 [ftsI]; the complex of SYN_02074 [acrB]/SYN_02947 [acrB] + SYN_02075 [acrA]/SYN_02948 [acrA] + SYN_00239 [tolC] group (SYN_00239 [tolC], SYN_01010 [tolC], SYN_02462 [tolC], SYN_02073 [oprM], SYN_02946 [oprM])
  beta-Lactam antibiotics -> SYN_02904 [ampG] (indirect effect)

## Genes
  SYN_02904: ampG protein [K08218]
  SYN_01571: beta-lactamase class [K17836; EC 3.5.2.6]
  SYN_02075: acriflavin resistance periplasmic protein [K03585]
  SYN_02948: acriflavin resistance periplasmic protein [K03585]
  SYN_02074: acriflavin resistance plasma membrane protein [K18138]
  SYN_02947: acriflavin resistance plasma membrane protein [K18138]
  SYN_02073: type I secretion outer membrane protein [K18139]
  SYN_02946: type I secretion outer membrane protein [K18139]
  SYN_00239: type I secretion outer membrane protein [K12340]
  SYN_01010: type I secretion outer membrane protein [K12340]
  SYN_02462: type I secretion outer membrane protein [K12340]
  SYN_00304: multimodular transpeptidase-transglycosylase [K05366; EC 2.4.99.28, 3.4.16.4]
  SYN_00551: cell elongation specific D,D-transpeptidase [K05515; EC 3.4.16.4]
  SYN_01739: division specific D,D-transpeptidase / cell division protein [K03587; EC 3.4.16.4]
